Organism: Psychrobacter phenylpyruvicus. Proteins placed by automatic annotation (unreviewed entries).

Sub-pathway: phenylpyruvate from prephenate
Step 1 of 1: prephenate dehydratase (EC 4.2.1.51); chorismate mutase (EC 5.4.99.5). Genes: pheA (NCTC10526_01064, A0A379LJX0)
  prephenate + H(+) = 3-phenylpyruvate + CO2 + H2O [RHEA:21648]
  chorismate = prephenate [RHEA:13897]

Pathway: L-phenylalanine biosynthesis (amino-acid biosynthesis) in Psychrobacter phenylpyruvicus.
